# Q651Q5
Organism: Oryza sativa Japonica Group

Ligands in cell-cell communication lists:
1. Os05g0518300: listed by PlantPhoneDB; from orthologs
2. Q94J26: listed by PlantPhoneDB; from orthologs